Pyrimidine salvage in Telluria mixta ACM 1762

Genome GCF_029223865.1 (Betaproteobacteria); 10 of 11 orthologous groups present.

- Cdd, Cytidine deaminase (COG0295; EC 3.5.4.5): P0M04_RS03000 (WP_259448827.1, 134 aa)
- SsnA, Cytosine deaminase (COG0402; EC 3.5.4.1): P0M04_RS03150 (WP_259448798.1, 436 aa), P0M04_RS06090 (WP_259448057.1, 435 aa), P0M04_RS07165 (WP_259448229.1, 453 aa), P0M04_RS12220 (WP_259450734.1, 453 aa), P0M04_RS13975 (WP_259449862.1, 429 aa)
- Upp, Uracil phosphoribosyltransferase (COG0035; EC 2.4.2.9): P0M04_RS27495 (WP_259451168.1, 216 aa)
- PyrR, Uracil phosphoribosyltransferase (COG2065; EC 2.4.2.9): P0M04_RS12945 (WP_259449674.1, 175 aa)
- Udk, Uridine kinase (COG0572; EC 2.7.1.48): P0M04_RS15750 (WP_259451624.1, 212 aa)
- DeoA, Thymidine phosphorylase (COG0213; EC 2.4.2.4): P0M04_RS03005 (WP_281042446.1, 434 aa)
- NrdB, Ribonucleotide reductase beta subunit (COG0208; EC 1.17.4.1): P0M04_RS12740 (WP_259450829.1, 367 aa)
- NrdA, Ribonucleotide reductase alpha subunit (COG0209; EC 1.17.4.1): P0M04_RS12735 (WP_259450828.1, 970 aa), P0M04_RS22595 (WP_259449535.1, 821 aa)
- Tdk, Thymidine kinase (COG1435; EC 2.7.1.21): P0M04_RS28085 (WP_259451057.1, 183 aa)
- URH1, Pyrimidine-specific ribonucleoside hydrolase (COG1957; EC 3.2.2.8): P0M04_RS23810 (WP_259449309.1, 298 aa)
Not found in this genome: Udp (COG2820)
